A KEGG organism pathway
Organism: Fusobacterium mortiferum (Prokaryotes > Bacteria > Fusobacteriota > Fusobacterium)
The steps and any description are KEGG's general ones. This genome's genes are matched to them by orthology.

## Reactions
Chloroacetic acid => Glycolate. Chloroacetic acid + H2O <=> Glycolate + Hydrochloric acid (R05287, EC 3.8.1.2). Catalysed by 2-haloacid dehalogenase: C4N19_09650.
trans-3-Chloro-2-propene-1-ol => trans-3-Chloroallyl aldehyde. trans-3-Chloro-2-propene-1-ol + NAD+ <=> trans-3-Chloroallyl aldehyde + NADH + H+ (R05233, EC 1.1.1.1). Catalysed by acetaldehyde dehydrogenase / alcohol dehydrogenase: C4N19_05355.
cis-3-Chloro-2-propene-1-ol => cis-3-Chloroallyl aldehyde. cis-3-Chloro-2-propene-1-ol + NAD+ <=> cis-3-Chloroallyl aldehyde + NADH + H+ (R05234, EC 1.1.1.1). Catalysed by acetaldehyde dehydrogenase / alcohol dehydrogenase: C4N19_05355.

This pathway is Chloroalkane and chloroalkene degradation - Fusobacterium mortiferum.
KEGG pathway fmo00625
Class: Metabolism > Xenobiotics biodegradation and metabolism
